One subsystem of EMBL GEMs Streptomyces avermitilis MA 4680 NBRC 14893, a genome-scale metabolic model of Streptomyces avermitilis MA 4680 NBRC 14893: 32 reactions and 22 genes.
The model file names no subsystems; reactions are grouped by the subsystem or pathway that their identifiers have in BiGG, VMH, KEGG or MetaCyc, so a group may be only a fragment of its pathway.

- Arsenate + 2 Reduced glutathione => Arsenite + Oxidized glutathione + H2O in the cytosol. Arsenate reductase (EC 1.20.4.1), encoded by WP_010987401.1.
- H+ [cytosol] + 2 Chloride [periplasm] => 2 Chloride [cytosol] + H+ [periplasm]. Chloride transport out via proton antiport (2:1) (periplasm), no gene assigned.
- Co2+ [cytosol] + H+ [periplasm] => H+ [cytosol] + Co2+ [periplasm]. Cobalt (Co+2) transport out via proton antiport (periplasm), encoded by WP_010986457.1 or WP_010988438.1 or WP_010988859.1.
- 4 Cu+ + 4 H+ + O2 => 4 Cu2+ + 2 H2O in the periplasm. Cuprous Oxidase (Cu+1) (EC 1.16.3), encoded by WP_078234454.1.
- Enterochelin + UDPglucose => H+ + UDP + Enterobactin monoglycosylated in the cytosol. Glycosyl transferase, encoded by WP_010982383.1.
- UDPglucose + Enterobactin monoglycosylated => H+ + UDP + Salmochelin-S4 in the cytosol. Glycosyl transferase, encoded by WP_010982383.1.
- Reduced FMN + Isethionic acid + O2 => FMN + Glycolaldehyde + H+ + H2O + Sulfite in the cytosol. FMNH2-dependent monooxygenase (EC 1.14.14.5), encoded by WP_010983000.1.
- Reduced FMN + Methanesulfonate + O2 => Formaldehyde + FMN + H+ + H2O + Sulfite in the cytosol. FMNH2-dependent monooxygenase (methanesulfonate) (EC 1.14.14.5), encoded by WP_010983000.1.
- Ethanesulfonate + Reduced FMN + O2 => Acetaldehyde + FMN + H+ + H2O + Sulfite in the cytosol. FMNH2-dependent monooxygenase (ethanesulfonate), encoded by WP_010983000.1.
- Butanesulfonate + Reduced FMN + O2 => Butanal + FMN + H+ + H2O + Sulfite in the cytosol. FMNH2-dependent monooxygenase (butanesulfonate) (EC 1.14.14.5), encoded by WP_010983000.1.
- Reduced FMN + O2 + Sulfoacetate => FMN + Glyoxylate + H+ + H2O + Sulfite in the cytosol. FMNH2-dependent monooxygenase (sulfoacetate), encoded by WP_010983000.1.
- Enterochelin [periplasm] + H+ [periplasm] => H+ [cytosol] + Enterochelin [extracellular space]. Enterochelin transport (secretion periplasm), encoded by WP_010985501.1.
- Sodium [cytosol] + 2 H+ [periplasm] => 2 H+ [cytosol] + Sodium [periplasm]. Sodium proton antiporter (H:NA is 2) (periplasm), encoded by WP_010986022.1.
- Sodium [cytosol] + H+ [periplasm] => H+ [cytosol] + Sodium [periplasm]. Sodium transport out via proton antiport (cytoplasm to periplasm), encoded by WP_010985107.1 or WP_010987319.1.
- Ammonium [periplasm] <=> Ammonium [cytosol]. Ammonia reversible transport (periplasm), spontaneous (no gene).
- O2 [periplasm] <=> O2 [cytosol]. O2 transport via diffusion (periplasm), spontaneous (no gene).
- H+ [periplasm] + Phosphate [periplasm] <=> H+ [cytosol] + Phosphate [cytosol]. Phosphate reversible transport via symport (periplasm), encoded by WP_010985505.1.
- H+ [periplasm] + Salmochelin-S4 [periplasm] => H+ [cytosol] + Salmochelin-S4 [extracellular space]. Salmochelin S4 transport secretion periplasm, no gene assigned.
- H+ [periplasm] + Sulfate [periplasm] => H+ [cytosol] + Sulfate [cytosol]. Sulfate transport in via proton symport (periplasm to cytoplasm), no gene assigned.
- Cadmium [cytosol] + H+ [periplasm] => H+ [cytosol] + Cadmium [periplasm]. Cadmium (Cd+2) transport out via proton antiport (periplasm), encoded by WP_010986457.1 or WP_010988438.1 or WP_010988859.1.
- Cadmium [periplasm] => Cadmium [cytosol]. Cadmium (+2) transport in via permease (no H+), no gene assigned.
- ATP [cytosol] + H2O [cytosol] + Fe2+ [periplasm] => ADP [cytosol] + Fe2+ [cytosol] + H+ [cytosol] + Phosphate [cytosol]. Iron (II) transport via ABC system (periplasm), encoded by WP_037646045.1.
- Fe2+ [cytosol] + H+ [periplasm] => H+ [cytosol] + Fe2+ [periplasm]. Iron (Fe+2) transport out via proton antiport (periplasm), encoded by WP_010988438.1 or WP_010988859.1.
- 4 Fe2+ + 4 H+ + O2 => 4 Fe3+ + 2 H2O in the periplasm. Ferroxidase (EC 1.16.3.1), encoded by WP_078234454.1.
- H+ [periplasm] + Potassium [periplasm] => H+ [cytosol] + Potassium [cytosol]. Potassium transport in via proton symport (periplasm), encoded by WP_010983828.1 or WP_010983829.1 or WP_037647755.1.
- Potassium [cytosol] + H+ [periplasm] => H+ [cytosol] + Potassium [periplasm]. Potassium transport out via proton antiport (periplasm), encoded by WP_010987319.1.
- Mn2+ [cytosol] + H+ [periplasm] => H+ [cytosol] + Mn2+ [periplasm]. Manganese (Mn+2) transport out via proton antiport (periplasm), encoded by WP_010986457.1 or WP_010988438.1 or WP_010988859.1.
- ATP [cytosol] + H2O [cytosol] + Mn2+ [periplasm] => ADP [cytosol] + H+ [cytosol] + Mn2+ [cytosol] + Phosphate [cytosol]. Manganese Mn2 transport via ABC system periplasm (EC 3.6.3.35), encoded by WP_010987034.1 and WP_010987036.1 and WP_037645735.1.
- Nickel [cytosol] + H+ [periplasm] => H+ [cytosol] + Nickel [periplasm]. Nickle (Ni+2) transport out via proton antiport (periplasm), encoded by WP_010986457.1 or WP_010988438.1 or WP_010988859.1.
- ATP [cytosol] + H2O [cytosol] + Nickel [periplasm] => ADP [cytosol] + H+ [cytosol] + Nickel [cytosol] + Phosphate [cytosol]. Nickel transport via ABC system (uptake, periplasm) (EC 3.6.3.24), encoded by WP_010985037.1 and WP_010985038.1 and WP_037645180.1.
- Zinc [cytosol] + H+ [periplasm] => H+ [cytosol] + Zinc [periplasm]. Zinc (Zn+2) transport out via proton antiport (periplasm), encoded by WP_010986457.1 or WP_010988438.1 or WP_010988859.1.
- ATP [cytosol] + H2O [cytosol] + Zinc [periplasm] => ADP [cytosol] + H+ [cytosol] + Phosphate [cytosol] + Zinc [cytosol]. Zinc (Zn+2) transport via ABC system (periplasm) (EC 3.6.3.5), encoded by WP_010987034.1 and WP_010987036.1 and WP_037645735.1.

Genes: WP_010987401.1, WP_010986457.1, WP_010988438.1, WP_010988859.1, WP_078234454.1, WP_010982383.1, WP_010983000.1, WP_037646045.1, WP_010985501.1, WP_010983828.1, WP_010983829.1, WP_037647755.1, WP_010987319.1, WP_010987034.1, WP_010987036.1, WP_037645735.1, WP_010986022.1, WP_010985107.1, WP_010985037.1, WP_010985038.1, WP_037645180.1, WP_010985505.1

Subsystem: Inorganic Ion Transport and Metabolism